# Chromatin organisation > DNA methylation > ROS1-mediated DNA demethylation > regulatory factor (MEM1)

Organism: Triticum turgidum
Source: MapMan bin assignment (PLAZA 5.0)

Genes assigned to this bin (2):
- TRITD3Av1G140840
- TRITD3Bv1G127340

Identifier: 12.5.3.3
Parent bin: Chromatin organisation > DNA methylation > ROS1-mediated DNA demethylation
